Organism: Phyllostachys edulis
Source: MapMan bin assignment (PLAZA 5.0)

Genes assigned to this bin (8):
PH02Gene03759, PH02Gene08825, PH02Gene10058, PH02Gene14400, PH02Gene22052, PH02Gene23964, PH02Gene36350, PH02Gene46730

MapMan bin: Vesicle trafficking > post-Golgi trafficking > target membrane fusion > membrane fusion complexes > Qa-type SNARE components > SYP2-group component
Identifier: 22.3.5.1.1.2
Parent bin: Vesicle trafficking > post-Golgi trafficking > target membrane fusion > membrane fusion complexes > Qa-type SNARE components
